Organism: Lolium perenne
Source: MapMan bin assignment (PLAZA 5.0)

Genes assigned to this bin (1):
- V3.Lp_chr1_0G16262

MapMan bin: Coenzyme metabolism > coenzyme A biosynthesis > pantothenate biosynthesis > pantoate:beta-alanine ligase
Identifier: 7.4.1.2
Parent bin: Coenzyme metabolism > coenzyme A biosynthesis > pantothenate biosynthesis
